L-tryptophan biosynthesis in Capsicum annuum

Class: Amino-acid biosynthesis. Proteins placed by automatic annotation (unreviewed entries).

Sub-pathway: L-tryptophan from chorismate
Step 4 of 5: indole-3-glycerol-phosphate synthase (EC 4.1.1.48). Genes: T459_09425 (A0A2G2ZZB8), T459_10111 (A0A2G3A185)
  1-(2-carboxyphenylamino)-1-deoxy-D-ribulose 5-phosphate + H(+) = (1S,2R)-1-C-(indol-3-yl)glycerol 3-phosphate + CO2 + H2O [RHEA:23476]
Step 5 of 5: tryptophan synthase (EC 4.2.1.20). Genes: T459_34889 (A0A1U8E5G1), T459_24704 (A0A2G2YIQ5), T459_25059 (A0A2G2YJR6), T459_22324 (A0A2G2YZ51), T459_20801 (A0A2G2Z5M6)
  (1S,2R)-1-C-(indol-3-yl)glycerol 3-phosphate + L-serine = D-glyceraldehyde 3-phosphate + L-tryptophan + H2O [RHEA:10532]

Not placed at a step:
Other members. Genes: T459_34727 (A0A1U8FU77), T459_05522 (A0A2G3A821)
